Organism: Morganella psychrotolerans. Proteins placed by automatic annotation (unreviewed entries).

Sub-pathway: D-ribose 5-phosphate from D-ribulose 5-phosphate (non-oxidative stage)
Step 1 of 1: ribose-5-phosphate isomerase (EC 5.3.1.6). Genes: rpiA (AYY18_08660, A0A1B8H7T3)
  aldehydo-D-ribose 5-phosphate = D-ribulose 5-phosphate [RHEA:14657]

Sub-pathway: D-glyceraldehyde 3-phosphate and beta-D-fructose 6-phosphate from D-ribose 5-phosphate and D-xylulose 5-phosphate (non-oxidative stage)
Step 2 of 3: transaldolase (EC 2.2.1.2). Genes: tal (AYY18_13455, A0A1B8H1J7)
  D-sedoheptulose 7-phosphate + D-glyceraldehyde 3-phosphate = D-erythrose 4-phosphate + beta-D-fructose 6-phosphate [RHEA:17053]

Sub-pathway: D-ribulose 5-phosphate from D-glucose 6-phosphate (oxidative stage)
Step 1 of 3: glucose-6-phosphate dehydrogenase (NADP(+)) (EC 1.1.1.49); glucose-6-phosphate dehydrogenase [NAD(P)(+)] (EC 1.1.1.363). Genes: zwf (AYY18_15730, A0A1B8HS93)
  D-glucose 6-phosphate + NADP(+) = 6-phospho-D-glucono-1,5-lactone + NADPH + H(+) [RHEA:15841]
Step 3 of 3: phosphogluconate dehydrogenase (NADP(+)-dependent, decarboxylating) (EC 1.1.1.44). Genes: AYY18_09820 (A0A1B8H562)
  6-phospho-D-gluconate + NADP(+) = D-ribulose 5-phosphate + CO2 + NADPH [RHEA:10116]

Pathway: pentose phosphate pathway (carbohydrate degradation) in Morganella psychrotolerans.
